Menaquinone biosynthesis in Frigoriflavimonas asaccharolytica

Class: Quinol/quinone metabolism. Proteins placed by automatic annotation (unreviewed entries).

Sub-pathway: menaquinol from 1,4-dihydroxy-2-naphthoate
Step 1 of 2: 1,4-dihydroxy-2-naphthoate polyprenyltransferase (EC 2.5.1.74). Genes: menA (HNQ03_001896, A0A8J8G7P9)
  an all-trans-polyprenyl diphosphate + 1,4-dihydroxy-2-naphthoate + H(+) = a 2-demethylmenaquinol + CO2 + diphosphate [RHEA:26478]
Step 2 of 2: demethylmenaquinone methyltransferase (EC 2.1.1.163). Genes: menG (HNQ03_000931, A0A8J8KAV2)
  a 2-demethylmenaquinol + S-adenosyl-L-methionine = a menaquinol + S-adenosyl-L-homocysteine + H(+) [RHEA:42640]

Not placed at a step:
Member: 2-succinyl-5-enolpyruvyl-6-hydroxy-3-cyclohexene-1-carboxylic-acid synthase (EC 2.2.1.9). Genes: menD (HNQ03_002481, A0A8J8K9S4)
  isochorismate + 2-oxoglutarate + H(+) = 5-enolpyruvoyl-6-hydroxy-2-succinyl-cyclohex-3-ene-1-carboxylate + CO2 [RHEA:25593]
Member: 1,4-dihydroxy-2-naphthoyl-CoA synthase (EC 4.1.3.36). Genes: menB (HNQ03_001893, A0A8J8G7X4)
  2-succinylbenzoyl-CoA + H(+) = 1,4-dihydroxy-2-naphthoyl-CoA + H2O [RHEA:26562]
